Regulon: Pbr039176.1 targets
Species: Pyrus bretschneideri
Database: PlantRegMap
Method: promoter motif matches that lie in conserved elements or pass the FunTFBS conservation filter

Targets with a functional binding site (FunTFBS) (2):
Pbr008101.1, Pbr042168.1

Targets with a motif in a conserved element (18):
Pbr004710.1, Pbr007378.1, Pbr011265.1, Pbr011538.1, Pbr013365.1, Pbr017226.1, Pbr017323.1, Pbr018027.1, Pbr019135.1, Pbr022418.1, Pbr022795.1, Pbr023819.1, Pbr028626.1, Pbr028890.2, Pbr033308.1, Pbr037072.1, Pbr037804.1, Pbr040504.1
